L-arginine biosynthesis in Effusibacillus lacus

Class: Amino-acid biosynthesis. Proteins placed by automatic annotation (unreviewed entries).

Sub-pathway: N(2)-acetyl-L-ornithine from L-glutamate
Step 1 of 4: amino-acid N-acetyltransferase (EC 2.3.1.1); glutamate N-acetyltransferase (EC 2.3.1.35). Genes: argJ (EFBL_2490, A0A292YLM9)
  L-glutamate + acetyl-CoA = N-acetyl-L-glutamate + CoA + H(+) [RHEA:24292]
  N(2)-acetyl-L-ornithine + L-glutamate = N-acetyl-L-glutamate + L-ornithine [RHEA:15349]
Step 2 of 4: acetylglutamate kinase (EC 2.7.2.8). Genes: argB (EFBL_2489, A0A292YIG0)
  N-acetyl-L-glutamate + ATP = N-acetyl-L-glutamyl 5-phosphate + ADP [RHEA:14629]
Step 3 of 4: N-acetyl-gamma-glutamyl-phosphate reductase (EC 1.2.1.38). Genes: argC (EFBL_2491, A0A292YPL4)
  N-acetyl-L-glutamate 5-semialdehyde + phosphate + NADP(+) = N-acetyl-L-glutamyl 5-phosphate + NADPH + H(+) [RHEA:21588]
Step 4 of 4: acetylornithine transaminase (EC 2.6.1.11). Genes: argD (EFBL_2488, A0A292YNT1)
  N(2)-acetyl-L-ornithine + 2-oxoglutarate = N-acetyl-L-glutamate 5-semialdehyde + L-glutamate [RHEA:18049]

Sub-pathway: carbamoyl phosphate from bicarbonate
Step 1 of 1: carbamoyl-phosphate synthase (glutamine-hydrolyzing) (EC 6.3.5.5). Genes: carA (EFBL_2479, A0A292YIF0), carA (EFBL_2625, A0A292YR43)
  hydrogencarbonate + L-glutamine + 2 ATP + H2O = carbamoyl phosphate + L-glutamate + 2 ADP + phosphate + 2 H(+) [RHEA:18633]
  L-glutamine + H2O = L-glutamate + NH4(+) [RHEA:15889]
Step 1 of 1: carbamoyl-phosphate synthase (glutamine-hydrolyzing) (EC 6.3.5.5); carbamoyl-phosphate synthase (ammonia) (EC 6.3.4.16). Genes: carB (EFBL_2478, A0A292YNR8), carB (EFBL_2624, A0A292YRC7)
  hydrogencarbonate + L-glutamine + 2 ATP + H2O = carbamoyl phosphate + L-glutamate + 2 ADP + phosphate + 2 H(+) [RHEA:18633]
  hydrogencarbonate + NH4(+) + 2 ATP = carbamoyl phosphate + 2 ADP + phosphate + 2 H(+) [RHEA:18029]

Sub-pathway: L-arginine from L-ornithine and carbamoyl phosphate
Step 2 of 3: argininosuccinate synthase (EC 6.3.4.5). Genes: argG (EFBL_2476, A0A292YR06)
  L-citrulline + L-aspartate + ATP = 2-(N(omega)-L-arginino)succinate + AMP + diphosphate + H(+) [RHEA:10932]
Step 3 of 3: argininosuccinate lyase (EC 4.3.2.1). Genes: argH (EFBL_2377, A0A292YNG6), argH (EFBL_2475, A0A292YPZ4)
  2-(N(omega)-L-arginino)succinate = fumarate + L-arginine [RHEA:24020]

Not placed at a step:
Other members. Genes: argR (EFBL_2565, A0A292YQ87)
